L-proline biosynthesis in Anaerotruncus colihominis

Class: Amino-acid biosynthesis. Proteins placed by automatic annotation (unreviewed entries).

Sub-pathway: L-glutamate 5-semialdehyde from L-glutamate
Step 1 of 2: glutamate 5-kinase (EC 2.7.2.11). Genes: proB (B5F11_01815, A0A1Y4MSE0), proB (D0435_00245, A0A845QFU7)
  L-glutamate + ATP = L-glutamyl 5-phosphate + ADP [RHEA:14877]
Step 2 of 2: glutamate-5-semialdehyde dehydrogenase (EC 1.2.1.41). Genes: proA (B5F11_01820, A0A1Y4N5G3), proA (D0435_00250, A0A845QGZ6)
  L-glutamate 5-semialdehyde + phosphate + NADP(+) = L-glutamyl 5-phosphate + NADPH + H(+) [RHEA:19541]

Sub-pathway: L-proline from L-glutamate 5-semialdehyde
Step 1 of 1: pyrroline-5-carboxylate reductase (EC 1.5.1.2). Genes: proC (D0435_06810, A0A845QGZ0), proC (D0435_08570, A0A845QJS8)
  L-proline + NAD(+) = (S)-1-pyrroline-5-carboxylate + NADH + 2 H(+) [RHEA:14105]
  L-proline + NADP(+) = (S)-1-pyrroline-5-carboxylate + NADPH + 2 H(+) [RHEA:14109]
Step 1 of 1: pyrroline-5-carboxylate reductase (EC 1.5.1.2). Genes: proC (B5F11_07440, A0A1Y4E5M5), proC (D0435_06075, A0A845QKJ6)
  L-proline + NADP(+) = (S)-1-pyrroline-5-carboxylate + NADPH + 2 H(+) [RHEA:14109]
  L-proline + NAD(+) = (S)-1-pyrroline-5-carboxylate + NADH + 2 H(+) [RHEA:14105]
